# RNA processing > organelle machinery > RNA modification > C-to-U RNA editing > PPR-type RNA editing factor activities > RNA editing factor (OTP85)

Organism: Hordeum vulgare
Source: MapMan bin assignment (PLAZA 5.0)

Genes assigned to this bin (1):
- Horvu_MOREX_5H01G619500

Identifier: 16.11.3.3.4.50
Parent bin: RNA processing > organelle machinery > RNA modification > C-to-U RNA editing > PPR-type RNA editing factor activities
